MapMan bin: Amino acid metabolism > degradation > aromatic amino acid > aromatic amino acid decarboxylase
Species: Punica granatum
Database: MapMan bin assignment (PLAZA 5.0)
Identifier: 4.2.8.3
Parent bin: Amino acid metabolism > degradation > aromatic amino acid

Genes assigned to this bin (3):
- PGR042G2364
- PGR044G1996
- PGR031G3015
